Organism: Mycobacterium simiae. Proteins placed by automatic annotation (unreviewed entries).

Sub-pathway: 4-amino-2-methyl-5-diphosphomethylpyrimidine from 5-amino-1-(5-phospho-D-ribosyl)imidazole
Step 2 of 3: hydroxymethylpyrimidine kinase (EC 2.7.1.49); phosphooxymethylpyrimidine kinase (EC 2.7.4.7). Genes: B5M45_12605 (A0A1X0Y7K7), thiD (F0Q45_05575, A0A5B1BVC2)
  4-amino-5-hydroxymethyl-2-methylpyrimidine + ATP = 4-amino-2-methyl-5-(phosphooxymethyl)pyrimidine + ADP + H(+) [RHEA:23096]
  4-amino-2-methyl-5-(phosphooxymethyl)pyrimidine + ATP = 4-amino-2-methyl-5-(diphosphooxymethyl)pyrimidine + ADP [RHEA:19893]

Sub-pathway: thiamine phosphate from 4-amino-2-methyl-5-diphosphomethylpyrimidine and 4-methyl-5-(2-phosphoethyl)-thiazole
Step 1 of 1: thiamine phosphate synthase (EC 2.5.1.3). Genes: thiE (B5M45_12685, A0A1X0Y7I9), thiE (F0Q45_05510, A0A5B1BV26)
  2-(2-carboxy-4-methylthiazol-5-yl)ethyl phosphate + 4-amino-2-methyl-5-(diphosphooxymethyl)pyrimidine + 2 H(+) = thiamine phosphate + CO2 + diphosphate [RHEA:47848]
  4-methyl-5-(2-phosphooxyethyl)-thiazole + 4-amino-2-methyl-5-(diphosphooxymethyl)pyrimidine + H(+) = thiamine phosphate + diphosphate [RHEA:22328]
  2-[(2R,5Z)-2-carboxy-4-methylthiazol-5(2H)-ylidene]ethyl phosphate + 4-amino-2-methyl-5-(diphosphooxymethyl)pyrimidine + 2 H(+) = thiamine phosphate + CO2 + diphosphate [RHEA:47844]

Sub-pathway: thiamine diphosphate from thiamine phosphate
Step 1 of 1: thiamine-phosphate kinase (EC 2.7.4.16). Genes: thiL (B5M45_23545, A0A1X0XW19), thiL (F0Q45_08215, A0A5B1BTE9)
  thiamine phosphate + ATP = thiamine diphosphate + ADP [RHEA:15913]

Not placed at a step:
Member: glycine oxidase (EC 1.4.3.19). Genes: B5M45_12680 (A0A1X0Y7I4), thiO (F0Q45_05515, A0A5B1BVB1)
  glycine + O2 + H2O = glyoxylate + H2O2 + NH4(+) [RHEA:11532]
Member: phosphomethylpyrimidine synthase (EC 4.1.99.17). Genes: thiC (B5M45_12600, A0A1X0Y7N6), thiC (F0Q45_05580, A0A5B1BTY0)
  5-amino-1-(5-phospho-beta-D-ribosyl)imidazole + S-adenosyl-L-methionine = 4-amino-2-methyl-5-(phosphooxymethyl)pyrimidine + CO + 5'-deoxyadenosine + formate + L-methionine + 3 H(+) [RHEA:24840]
Member: thiazole synthase (EC 2.8.1.10). Genes: thiG (B5M45_12670, A0A1X0Y7R5), thiG (F0Q45_05525, A0A5B1BS35)
  [ThiS sulfur-carrier protein]-C-terminal-Gly-aminoethanethioate + 2-iminoacetate + 1-deoxy-D-xylulose 5-phosphate = [ThiS sulfur-carrier protein]-C-terminal Gly-Gly + 2-[(2R,5Z)-2-carboxy-4-methylthiazol-5(2H)-ylidene]ethyl phosphate + 2 H2O + H(+) [RHEA:26297]

Pathway: thiamine diphosphate biosynthesis (cofactor biosynthesis) in Mycobacterium simiae.
